Tetrahydrofolate interconversion in Pseudomonas leptonychotis

Class: One-carbon metabolism. Proteins placed by automatic annotation (unreviewed entries).

Member: glycine hydroxymethyltransferase (EC 2.1.2.1). Genes: glyA (D8779_04075, A0A4T2A3Z5), glyA (D8779_10015, A0A4T2A590), glyA (D8779_02850, A0A4V6U4M2)
  (6R)-5,10-methylene-5,6,7,8-tetrahydrofolate + glycine + H2O = (6S)-5,6,7,8-tetrahydrofolate + L-serine [RHEA:15481]
Member: methylenetetrahydrofolate reductase (NADH) (EC 1.5.1.54); methylenetetrahydrofolate reductase [NAD(P)H] (EC 1.5.1.20). Genes: metF (D8779_05305, A0A4T2A207)
  (6S)-5-methyl-5,6,7,8-tetrahydrofolate + NAD(+) = (6R)-5,10-methylene-5,6,7,8-tetrahydrofolate + NADH + H(+) [RHEA:19821]
Member: methenyltetrahydrofolate cyclohydrolase (EC 3.5.4.9); methylenetetrahydrofolate dehydrogenase (NADP(+)) (EC 1.5.1.5). Genes: folD (D8779_11080, A0A4T1ZUV1)
  (6R)-5,10-methenyltetrahydrofolate + H2O = (6R)-10-formyltetrahydrofolate + H(+) [RHEA:23700]
  (6R)-5,10-methylene-5,6,7,8-tetrahydrofolate + NADP(+) = (6R)-5,10-methenyltetrahydrofolate + NADPH [RHEA:22812]
